Organism: Dioscorea dumetorum
Source: MapMan bin assignment (PLAZA 5.0)

Genes assigned to this bin (2):
- DDU243G0015
- DDU272G0552

MapMan bin: Cell cycle organisation > cell cycle control > cyclin-dependent regulation > cyclin-dependent protein kinase complex > catalytic component CDKD
Identifier: 13.1.1.2.4
Parent bin: Cell cycle organisation > cell cycle control > cyclin-dependent regulation > cyclin-dependent protein kinase complex
